Regulon: LOC103839774 targets
Species: Brassica rapa
Database: PlantRegMap

Genes with the motif in their promoter (667):
LOC103827586, LOC103827588, LOC103827653, LOC103827835, LOC103827894, LOC103827942, LOC103828012, LOC103828036, LOC103828100, LOC103828153, LOC103828161, LOC103828346, LOC103828500, LOC103828512, LOC103828516, LOC103828583, LOC103828778, LOC103828802, LOC103828813, LOC103828900, LOC103829000, LOC103829355, LOC103829457, LOC103829622, LOC103829840,
LOC103829855, LOC103829920, LOC103830122, LOC103830235, LOC103830237, LOC103830313, LOC103830333, LOC103830408, LOC103830532, LOC103830547, LOC103830636, LOC103830692, LOC103830694, LOC103830897, LOC103831048, LOC103831049, LOC103831098, LOC103831169, LOC103831249, LOC103831390, LOC103831491, LOC103831547, LOC103831631, LOC103831684, LOC103831716,
LOC103831806, LOC103831976, LOC103832155, LOC103832156, LOC103832173, LOC103832310, LOC103832452, LOC103832694, LOC103832977, LOC103833017, LOC103833111, LOC103833144, LOC103833584, LOC103833611, LOC103833751, LOC103833886, LOC103833912, LOC103833971, LOC103834254, LOC103834294, LOC103834321, LOC103834586, LOC103834659, LOC103834760, LOC103834876,
LOC103835025, LOC103835143, LOC103835308, LOC103835375, LOC103835377, LOC103835489, LOC103835574, LOC103835580, LOC103835597, LOC103835641, LOC103835703, LOC103835744, LOC103835860, LOC103835921, LOC103835932, LOC103836036, LOC103836037, LOC103836100, LOC103836107, LOC103836112, LOC103836156, LOC103836161, LOC103836235, LOC103836276, LOC103836475,
LOC103836548, LOC103836597, LOC103836622, LOC103836629, LOC103836640, LOC103836738, LOC103836861, LOC103836879, LOC103836965, LOC103836974, LOC103836995, LOC103837233, LOC103837241, LOC103837264, LOC103837266, LOC103837445, LOC103837483, LOC103837577, LOC103837597, LOC103837623, LOC103837671, LOC103837672, LOC103837727, LOC103837784, LOC103837821,
LOC103837835, LOC103837872, LOC103837884, LOC103837885, LOC103837988, LOC103838168, LOC103838170, LOC103838285, LOC103838286, LOC103838410, LOC103838641, LOC103838680, LOC103838689, LOC103838693, LOC103838773, LOC103838791, LOC103838887, LOC103839117, LOC103839314, LOC103839466, LOC103839573, LOC103839640, LOC103839713, LOC103839735, LOC103840037,
LOC103840079, LOC103840108, LOC103840121, LOC103840193, LOC103840249, LOC103840387, LOC103840410, LOC103840610, LOC103840711, LOC103840732, LOC103840861, LOC103840867, LOC103840932, LOC103840935, LOC103840962, LOC103841051, LOC103841056, LOC103841095, LOC103841158, LOC103841251, LOC103841377, LOC103841382, LOC103841428, LOC103841562, LOC103841753,
LOC103841876, LOC103842039, LOC103842047, LOC103842084, LOC103842091, LOC103842120, LOC103842187, LOC103842211, LOC103842212, LOC103842255, LOC103842452, LOC103842454, LOC103842455, LOC103842502, LOC103842543, LOC103842565, LOC103842889, LOC103842939, LOC103843074, LOC103843091, LOC103843095, LOC103843101, LOC103843164, LOC103843241, LOC103843278,
LOC103843353, LOC103843386, LOC103843620, LOC103843655, LOC103843667, LOC103843782, LOC103843786, LOC103843827, LOC103843905, LOC103843947, LOC103844000, LOC103844068, LOC103844223, LOC103844312, LOC103844323, LOC103844333, LOC103844393, LOC103844423, LOC103844477, LOC103844509, LOC103844612, LOC103844666, LOC103844760, LOC103844831, LOC103844897,
LOC103844905, LOC103844927, LOC103844934, LOC103844970, LOC103845082, LOC103845155, LOC103845257, LOC103845359, LOC103845405, LOC103845487, LOC103845534, LOC103845579, LOC103845586, LOC103845668, LOC103845838, LOC103845972, LOC103846021, LOC103846090, LOC103846107, LOC103846178, LOC103846285, LOC103846289, LOC103846301, LOC103846374, LOC103846389,
LOC103846404, LOC103846434, LOC103846490, LOC103846508, LOC103846575, LOC103846683, LOC103846867, LOC103846880, LOC103846940, LOC103846978, LOC103846979, LOC103846991, LOC103846992, LOC103847049, LOC103847056, LOC103847168, LOC103847395, LOC103847413, LOC103847414, LOC103847436, LOC103847437, LOC103847439, LOC103847637, LOC103847638, LOC103847698,
LOC103847839, LOC103847843, LOC103847966, LOC103848000, LOC103848170, LOC103848187, LOC103848241, LOC103848394, LOC103848498, LOC103848742, LOC103848985, LOC103848990, LOC103848991, LOC103849025, LOC103849052, LOC103849109, LOC103849160, LOC103849171, LOC103849495, LOC103849497, LOC103849634, LOC103849685, LOC103849798, LOC103850026, LOC103850154,
LOC103850217, LOC103850219, LOC103850273, LOC103850335, LOC103850453, LOC103850478, LOC103850525, LOC103850952, LOC103850965, LOC103850995, LOC103851079, LOC103851135, LOC103851232, LOC103851295, LOC103851571, LOC103851644, LOC103851772, LOC103851798, LOC103851891, LOC103851939, LOC103852025, LOC103852041, LOC103852077, LOC103852114, LOC103852239,
LOC103852240, LOC103852312, LOC103852372, LOC103852391, LOC103852415, LOC103852665, LOC103852814, LOC103852851, LOC103853214, LOC103853229, LOC103853270, LOC103853277, LOC103853482, LOC103853636, LOC103853640, LOC103853683, LOC103853925, LOC103853973, LOC103854034, LOC103854108, LOC103854256, LOC103854275, LOC103854322, LOC103854327, LOC103854371,
LOC103854440, LOC103854451, LOC103854550, LOC103854565, LOC103854785, LOC103854788, LOC103854794, LOC103854795, LOC103854848, LOC103854903, LOC103855008, LOC103855017, LOC103855041, LOC103855135, LOC103855136, LOC103855138, LOC103855247, LOC103855372, LOC103855475, LOC103855496, LOC103855501, LOC103855551, LOC103855718, LOC103855777, LOC103855996,
LOC103856039, LOC103856040, LOC103856046, LOC103856206, LOC103856261, LOC103856526, LOC103856529, LOC103856562, LOC103856572, LOC103856651, LOC103856867, LOC103856910, LOC103856951, LOC103857045, LOC103857054, LOC103857056, LOC103857059, LOC103857091, LOC103857149, LOC103857209, LOC103857299, LOC103857311, LOC103857439, LOC103857448, LOC103857591,
LOC103857605, LOC103857616, LOC103857795, LOC103857824, LOC103857935, LOC103858069, LOC103858086, LOC103858169, LOC103858170, LOC103858260, LOC103858303, LOC103858330, LOC103858598, LOC103858749, LOC103858801, LOC103858888, LOC103858995, LOC103858996, LOC103859046, LOC103859127, LOC103859143, LOC103859154, LOC103859226, LOC103859270, LOC103859302,
LOC103859376, LOC103859481, LOC103859729, LOC103859742, LOC103859783, LOC103859855, LOC103859938, LOC103860082, LOC103860189, LOC103860350, LOC103860404, LOC103860447, LOC103860494, LOC103860537, LOC103860629, LOC103860885, LOC103860948, LOC103861056, LOC103861247, LOC103861283, LOC103861285, LOC103861301, LOC103861363, LOC103861366, LOC103861431,
LOC103861549, LOC103861583, LOC103861605, LOC103861726, LOC103861754, LOC103861755, LOC103861774, LOC103861782, LOC103861816, LOC103861864, LOC103861897, LOC103861942, LOC103861962, LOC103862174, LOC103862224, LOC103862347, LOC103862436, LOC103862455, LOC103862473, LOC103862516, LOC103862548, LOC103862563, LOC103862566, LOC103862682, LOC103862751,
LOC103862893, LOC103863064, LOC103863091, LOC103863110, LOC103863138, LOC103863257, LOC103863283, LOC103863322, LOC103863359, LOC103863377, LOC103863381, LOC103863404, LOC103863419, LOC103863542, LOC103863572, LOC103863616, LOC103863639, LOC103863716, LOC103863889, LOC103863915, LOC103863916, LOC103863920, LOC103863935, LOC103863946, LOC103864051,
LOC103864077, LOC103864103, LOC103864104, LOC103864286, LOC103864346, LOC103864360, LOC103864404, LOC103864475, LOC103864494, LOC103864519, LOC103864523, LOC103864696, LOC103864737, LOC103864743, LOC103864797, LOC103864806, LOC103864914, LOC103865020, LOC103865043, LOC103865166, LOC103865226, LOC103865341, LOC103865373, LOC103865422, LOC103865458,
LOC103865488, LOC103865498, LOC103865504, LOC103865574, LOC103865801, LOC103865989, LOC103866017, LOC103866086, LOC103866192, LOC103866199, LOC103866209, LOC103866335, LOC103866431, LOC103866482, LOC103866536, LOC103866617, LOC103866648, LOC103866742, LOC103866743, LOC103866770, LOC103866772, LOC103866803, LOC103866937, LOC103867051, LOC103867130,
LOC103867164, LOC103867215, LOC103867229, LOC103867325, LOC103867499, LOC103867714, LOC103867743, LOC103867764, LOC103867795, LOC103867920, LOC103867954, LOC103868169, LOC103868210, LOC103868308, LOC103868331, LOC103868568, LOC103868615, LOC103868667, LOC103868727, LOC103868729, LOC103868756, LOC103868818, LOC103869026, LOC103869052, LOC103869062,
LOC103869252, LOC103869329, LOC103869503, LOC103869572, LOC103869586, LOC103869650, LOC103869674, LOC103869709, LOC103869736, LOC103869758, LOC103870103, LOC103870308, LOC103870309, LOC103870360, LOC103870375, LOC103870391, LOC103870729, LOC103870769, LOC103870909, LOC103870912, LOC103870913, LOC103870970, LOC103871109, LOC103871140, LOC103871151,
LOC103871308, LOC103871449, LOC103871702, LOC103871807, LOC103872038, LOC103872109, LOC103872357, LOC103872395, LOC103872431, LOC103872580, LOC103872590, LOC103872618, LOC103872897, LOC103872917, LOC103872918, LOC103872969, LOC103873018, LOC103873026, LOC103873061, LOC103873094, LOC103873109, LOC103873111, LOC103873112, LOC103873294, LOC103873295,
LOC103873305, LOC103873307, LOC103873439, LOC103873498, LOC103873584, LOC103873650, LOC103873725, LOC103873757, LOC103873917, LOC103874136, LOC103874160, LOC103874172, LOC103874179, LOC103874196, LOC103874244, LOC103874312, LOC103874321, LOC103874498, LOC103874657, LOC103874684, LOC103874858, LOC103874893, LOC103874896, LOC103874908, LOC103874910,
LOC103874999, LOC103875049, LOC103875052, LOC103875095, LOC103875099, LOC103875133, LOC103875166, LOC103875184, LOC103875204, LOC103875256, TRNAC-GCA, TRNAF-GAA, TRNAI-GAU, TRNAL-AAG, TRNAN-GUU, TRNAP-AGG, TRNAR-ACG
